Organism: Chinchilla lanigera
Source: Rat Genome Database Pathway Ontology annotations
Evidence codes: ISO sequence orthology

Genes annotated directly: ISO from SMPDB (20):
Alox12b, Alox15, Alox15b, Alox5, Cbr1, Ephx2, Ggt1, Gpx1, LOC102026028, LOC102028874, Lta4h, Ltc4s, Pla2g4b, Prxl2b, Ptgds, Ptges, Ptgis, Ptgs1, Ptgs2, Tbxas1

Pathway: leukotriene C4 synthase deficiency pathway
An autosomal recessive condition resulting from alteration in leukotriene C4 synthesis due to defects in the LTC4 synthase gene.
Identifier: PW:0002491
Synonyms: LTC4 synthase deficiency pathway
Parent terms: is a inborn error of metabolism pathway
